EMBL GEMs Facklamia miroungae ATCC BAA 466: Purine and Pyrimidine Biosynthesis
Organism: Facklamia miroungae ATCC BAA 466
19 reactions and 16 genes.
The model file names no subsystems; reactions are grouped by the subsystem or pathway that their identifiers have in BiGG, VMH, KEGG or MetaCyc, so a group may be only a fragment of its pathway.

- 5-amino-1-(5-phospho-D-ribosyl)imidazole + ATP + Bicarbonate => 5-phosphoribosyl-5-carboxyaminoimidazole + ADP + H+ + Phosphate in the cytosol. Phosphoribosylaminoimidazole carboxylase (EC 6.3.4.18), encoded by WP_090288831.1.
- 5-amino-1-(5-phospho-D-ribosyl)imidazole-4-carboxylate <=> 5-phosphoribosyl-5-carboxyaminoimidazole in the cytosol. Phosphoribosylaminoimidazole carboxylase (mutase rxn) (EC 5.4.99.18), encoded by WP_090288830.1.
- L-Aspartate + Carbamoyl phosphate => N-Carbamoyl-L-aspartate + H+ + Phosphate in the cytosol. Aspartate carbamoyltransferase (EC 2.1.3.2), encoded by WP_090290181.1.
- (S)-Dihydroorotate + H2O <=> N-Carbamoyl-L-aspartate + H+ in the cytosol. Dihydroorotase (EC 3.5.2.3), encoded by WP_090290182.1.
- (S)-Dihydroorotate + O2 => Hydrogen peroxide + Orotate in the cytosol. Dihydoorotic acid dehydrogenase  irreversible (EC 1.3.99.11), encoded by WP_090290180.1.
- Orotidine 5'-phosphate + Diphosphate <=> Orotate + 5-Phospho-alpha-D-ribose 1-diphosphate in the cytosol. Orotate phosphoribosyltransferase (EC 2.4.2.10), encoded by WP_090289449.1.
- L-Glutamine + H2O + 5-Phospho-alpha-D-ribose 1-diphosphate => L-Glutamate + Diphosphate + 5-Phospho-beta-D-ribosylamine in the cytosol. Glutamine phosphoribosyldiphosphate amidotransferase (EC 2.4.2.14), encoded by WP_090289091.1.
- ATP + Glycine + 5-Phospho-beta-D-ribosylamine <=> ADP + N1-(5-Phospho-D-ribosyl)glycinamide + H+ + Phosphate in the cytosol. Phosphoribosylglycinamide synthase (EC 6.3.4.13), encoded by WP_090288838.1.
- 10-Formyltetrahydrofolate + N1-(5-Phospho-D-ribosyl)glycinamide <=> N2-Formyl-N1-(5-phospho-D-ribosyl)glycinamide + H+ + 5,6,7,8-Tetrahydrofolate in the cytosol. Phosphoribosylglycinamide formyltransferase (EC 2.1.2.2), encoded by WP_090288836.1.
- 10-Formyltetrahydrofolate + 5-Amino-1-(5-Phospho-D-ribosyl)imidazole-4-carboxamide <=> 5-Formamido-1-(5-phospho-D-ribosyl)imidazole-4-carboxamide + 5,6,7,8-Tetrahydrofolate in the cytosol. Phosphoribosylaminoimidazolecarboxamide formyltransferase (EC 2.1.2.3), encoded by WP_090288837.1.
- H2O + IMP <=> 5-Formamido-1-(5-phospho-D-ribosyl)imidazole-4-carboxamide in the cytosol. IMP cyclohydrolase (EC 3.5.4.10), encoded by WP_090288837.1.
- H2O + IMP + Nicotinamide adenine dinucleotide => H+ + Nicotinamide adenine dinucleotide - reduced + Xanthosine 5'-phosphate in the cytosol. IMP dehydrogenase (EC 1.1.1.205), encoded by WP_090289524.1 or WP_090289886.1.
- ATP + Ammonium + Xanthosine 5'-phosphate => AMP + GMP + 2 H+ + Diphosphate in the cytosol. GMP synthase (EC 6.3.5.2), encoded by WP_090289442.1.
- DATP + GMP <=> DADP + GDP in the cytosol. Guanylate kinase  GMPdATP (EC 2.7.4.8), encoded by WP_090289044.1.
- ATP + L-Glutamine + H2O + Xanthosine 5'-phosphate => AMP + L-Glutamate + GMP + 2 H+ + Diphosphate in the cytosol. GMP synthase (EC 6.3.5.2), encoded by WP_090289442.1.
- H+ + Orotidine 5'-phosphate => CO2 + UMP in the cytosol. Orotidine-5'-phosphate decarboxylase (EC 4.1.1.23), encoded by WP_090289448.1.
- 5-amino-1-(5-phospho-D-ribosyl)imidazole-4-carboxylate + L-Aspartate + ATP => (S)-2-[5-Amino-1-(5-phospho-D-ribosyl)imidazole-4-carboxamido]succinate + ADP + H+ + Phosphate in the cytosol. Phosphoribosylaminoimidazolesuccinocarboxamide synthase (EC 6.3.2.6), encoded by WP_090289570.1.
- (S)-2-[5-Amino-1-(5-phospho-D-ribosyl)imidazole-4-carboxamido]succinate <=> 5-Amino-1-(5-Phospho-D-ribosyl)imidazole-4-carboxamide + Fumarate in the cytosol. Adenylosuccinate lyase (EC 4.3.2.2), no gene assigned.
- (S)-Dihydroorotate + Fumarate => Orotate + Succinate in the cytosol. Fumarate dependent DHORD (EC 1.3.98.1), encoded by WP_090290180.1.

Genes: WP_090288837.1, WP_090288831.1, WP_090288830.1, WP_090290181.1, WP_090290180.1, WP_090290182.1, WP_090288836.1, WP_090289044.1, WP_090289091.1, WP_090289442.1, WP_090289524.1, WP_090289886.1, WP_090289448.1, WP_090289449.1, WP_090288838.1, WP_090289570.1